MapMan bin: Protein biosynthesis > organelle machinery > mitochondrial ribosome > large ribosomal subunit proteome > component mtRPL7/L12
Species: Asparagus officinalis
Database: MapMan bin assignment (PLAZA 5.0)
Identifier: 17.7.1.1.8
Parent bin: Protein biosynthesis > organelle machinery > mitochondrial ribosome > large ribosomal subunit proteome

Genes assigned to this bin (4):
- evm.TU.AsparagusV1_01.3195.V1.1
- evm.TU.AsparagusV1_03.1773.V1.1
- evm.TU.AsparagusV1_08.896.V1.1
- evm.TU.AsparagusV1_10.940.V1.1
